Organism: Beta vulgaris subsp. vulgaris
Source: MapMan bin assignment (MapMan store resource 534)

Genes assigned to this bin (2):
- bv3_054070_yxnu
- bv6_139270_nryx

MapMan bin: Protein translocation > mitochondrion > inner mitochondrion membrane TIM translocation system > accessory PAM module > associated co-chaperone component Pam16
Identifier: 23.2.2.6.3
Parent bin: Protein translocation > mitochondrion > inner mitochondrion membrane TIM translocation system > accessory PAM module
